Organism: Cetobacterium somerae ATCC BAA-474. Proteins placed by automatic annotation (unreviewed entries).

Sub-pathway: IMP from 5-formamido-1-(5-phospho-D-ribosyl)imidazole-4-carboxamide
Step 1 of 1: IMP cyclohydrolase (EC 3.5.4.10); phosphoribosylaminoimidazolecarboxamide formyltransferase (EC 2.1.2.3). Genes: purH (HMPREF0202_01395, U7VA43)
  IMP + H2O = 5-formamido-1-(5-phospho-D-ribosyl)imidazole-4-carboxamide [RHEA:18445]
  (6R)-10-formyltetrahydrofolate + 5-amino-1-(5-phospho-beta-D-ribosyl)imidazole-4-carboxamide = 5-formamido-1-(5-phospho-D-ribosyl)imidazole-4-carboxamide + (6S)-5,6,7,8-tetrahydrofolate [RHEA:22192]

Sub-pathway: N(1)-(5-phospho-D-ribosyl)glycinamide from 5-phospho-alpha-D-ribose 1-diphosphate
Step 1 of 2: amidophosphoribosyltransferase (EC 2.4.2.14). Genes: purF (HMPREF0202_01398, U7VAL5)
  5-phospho-beta-D-ribosylamine + L-glutamate + diphosphate = 5-phospho-alpha-D-ribose 1-diphosphate + L-glutamine + H2O [RHEA:14905]
Step 2 of 2: phosphoribosylamine--glycine ligase (EC 6.3.4.13). Genes: purD (HMPREF0202_01394, U7VAN6)
  5-phospho-beta-D-ribosylamine + glycine + ATP = N(1)-(5-phospho-beta-D-ribosyl)glycinamide + ADP + phosphate + H(+) [RHEA:17453]

Sub-pathway: N(2)-formyl-N(1)-(5-phospho-D-ribosyl)glycinamide from N(1)-(5-phospho-D-ribosyl)glycinamide (10-formyl THF route)
Step 1 of 1: phosphoribosylglycinamide formyltransferase 1 (EC 2.1.2.2). Genes: purN (HMPREF0202_01396, U7VCR4)
  N(1)-(5-phospho-beta-D-ribosyl)glycinamide + (6R)-10-formyltetrahydrofolate = N(2)-formyl-N(1)-(5-phospho-beta-D-ribosyl)glycinamide + (6S)-5,6,7,8-tetrahydrofolate + H(+) [RHEA:15053]

Sub-pathway: 5-amino-1-(5-phospho-D-ribosyl)imidazole from N(2)-formyl-N(1)-(5-phospho-D-ribosyl)glycinamide
Step 2 of 2: phosphoribosylformylglycinamidine cyclo-ligase (EC 6.3.3.1). Genes: purM (HMPREF0202_01397, U7VBQ7)
  2-formamido-N(1)-(5-O-phospho-beta-D-ribosyl)acetamidine + ATP = 5-amino-1-(5-phospho-beta-D-ribosyl)imidazole + ADP + phosphate + H(+) [RHEA:23032]

Sub-pathway: 5-amino-1-(5-phospho-D-ribosyl)imidazole-4-carboxylate from 5-amino-1-(5-phospho-D-ribosyl)imidazole (N5-CAIR route)
Step 1 of 2: 5-(carboxyamino)imidazole ribonucleotide synthase (EC 6.3.4.18). Genes: purK (HMPREF0202_01401, U7VCS1)
  5-amino-1-(5-phospho-beta-D-ribosyl)imidazole + hydrogencarbonate + ATP = 5-carboxyamino-1-(5-phospho-D-ribosyl)imidazole + ADP + phosphate + 2 H(+) [RHEA:19317]
Step 2 of 2: 5-(carboxyamino)imidazole ribonucleotide mutase (EC 5.4.99.18). Genes: purE (HMPREF0202_01402, U7VBR1)
  5-carboxyamino-1-(5-phospho-D-ribosyl)imidazole + H(+) = 5-amino-1-(5-phospho-D-ribosyl)imidazole-4-carboxylate [RHEA:13193]

Sub-pathway: 5-amino-1-(5-phospho-D-ribosyl)imidazole-4-carboxamide from 5-amino-1-(5-phospho-D-ribosyl)imidazole-4-carboxylate
Step 1 of 2: phosphoribosylaminoimidazolesuccinocarboxamide synthase (EC 6.3.2.6). Genes: purC (HMPREF0202_01399, U7VAP3)
  5-amino-1-(5-phospho-D-ribosyl)imidazole-4-carboxylate + L-aspartate + ATP = (2S)-2-[5-amino-1-(5-phospho-beta-D-ribosyl)imidazole-4-carboxamido]succinate + ADP + phosphate + 2 H(+) [RHEA:22628]
Step 2 of 2: adenylosuccinate lyase (EC 4.3.2.2). Genes: HMPREF0202_01648 (U7VBC5)
  (2S)-2-[5-amino-1-(5-phospho-beta-D-ribosyl)imidazole-4-carboxamido]succinate = 5-amino-1-(5-phospho-beta-D-ribosyl)imidazole-4-carboxamide + fumarate [RHEA:23920]
  N(6)-(1,2-dicarboxyethyl)-AMP = fumarate + AMP [RHEA:16853]

Pathway: IMP biosynthesis via de novo pathway (purine metabolism) in Cetobacterium somerae ATCC BAA-474.
